Organism: Aquibium carbonis. Proteins placed by automatic annotation (unreviewed entries).

Sub-pathway: 1-deoxy-D-xylulose 5-phosphate from D-glyceraldehyde 3-phosphate and pyruvate
Step 1 of 1: 1-deoxy-D-xylulose-5-phosphate synthase (EC 2.2.1.7). Genes: dxs (EJC49_03195, A0A3R9YAH6), dxs (EJC49_19485, A0A429YTB5)
  D-glyceraldehyde 3-phosphate + pyruvate + H(+) = 1-deoxy-D-xylulose 5-phosphate + CO2 [RHEA:12605]

Pathway: 1-deoxy-D-xylulose 5-phosphate biosynthesis (metabolic intermediate biosynthesis) in Aquibium carbonis.
